Malonyl-CoA biosynthesis in Aspergillus sclerotialis

Class: Lipid metabolism. Proteins placed by automatic annotation (unreviewed entries).

Sub-pathway: malonyl-CoA from acetyl-CoA
Step 1 of 1: biotin carboxylase (EC 6.3.4.14); acetyl-CoA carboxylase (EC 6.4.1.2). Genes: PHISCL_02500 (A0A3A3A740)
  N(6)-biotinyl-L-lysyl-[protein] + hydrogencarbonate + ATP = N(6)-carboxybiotinyl-L-lysyl-[protein] + ADP + phosphate + H(+) [RHEA:13501]
  hydrogencarbonate + acetyl-CoA + ATP = malonyl-CoA + ADP + phosphate + H(+) [RHEA:11308]
